TCA cycle in Syntrophobotulus glycolicus DSM 8271

Genome GCF_000190635.1 (Clostridia); 8 of 16 orthologous groups present.

- GltA, Citrate synthase (COG0372; EC 2.3.3.16): SGLY_RS03595 (WP_013623935.1, 460 aa)
- AcnA, Aconitase A (COG1048; EC 4.2.1.3): SGLY_RS08645 (WP_013624902.1, 638 aa)
- Icd, Isocitrate dehydrogenase (COG0538; EC 1.1.1.42): SGLY_RS07935 (WP_013624761.1, 402 aa)
- LeuB, Isocitrate dehydrogenase (COG0473; EC 1.1.1.42): SGLY_RS10720 (WP_013625308.1, 353 aa)
- SucD, Succinyl-CoA synthetase, alpha subunit (COG0074; EC 6.2.1.5): SGLY_RS10925 (WP_013625346.1, 297 aa)
- SucC, Succinyl-CoA synthetase, beta subunit (COG0045; EC 6.2.1.5): SGLY_RS10935 (WP_013625348.1, 424 aa)
- TtdA, Fumarate hydratase class I, N-terminal domain (COG1951; EC 4.2.1.2): SGLY_RS12955 (WP_013625721.1, 287 aa)
- FumA, Fumarate hydratase class I, C-terminal domain (COG1838; EC 4.2.1.2): SGLY_RS12950 (WP_013625720.1, 194 aa)
Not found in this genome: AcnB (COG1049), IcdM (COG2838), SucA (COG0567), SdhA (COG1053), SdhB/FrdB (COG0479), FumC (COG0114), Mdh (COG0039), AllD (COG2055)
